Pathway: Teichoic acid biosynthesis - Streptococcus macedonicus
KEGG pathway smn00552
Organism: Streptococcus macedonicus (Prokaryotes > Bacteria > Bacilli > Streptococcus)
Projected from a reference pathway through KEGG orthologs, so not all of it need apply to this organism.
Class: Metabolism > Glycan biosynthesis and metabolism

Reactions
* di-trans,poly-cis-Undecaprenyl diphosphate => di-trans,poly-cis-Undecaprenyl phosphate. di-trans,poly-cis-Undecaprenyl diphosphate + H2O <=> di-trans,poly-cis-Undecaprenyl phosphate + Orthophosphate (R05627, EC 3.6.1.27). Catalysed by undecaprenyl-diphosphatase: uppP (SMA_0344).
* D-Alanine + (DAG)1 (Glc)2 (GlcNAc)1 (Gro)2 (*)1 (P)2 => (Ala)1 (DAG)1 (Glc)2 (GlcNAc)1 (Gro)2 (*)1 (P)2. ATP + D-Alanine + G13185 <=> AMP + Diphosphate + G13186 (R12812, EC 6.1.1.13). Catalysed by D-alanine--poly(phosphoribitol) ligase subunit 1: dltA (SMA_1952); membrane protein involved in D-alanine export: dltB (SMA_1951); D-alanine transfer protein: dltD (SMA_1949); D-alanine--poly(phosphoribitol) ligase subunit 2: dltC (SMA_1950).
* D-Alanine + (DAG)1 (Gal)2 (Glc)1 (Gro)2 (*)1 (P)2 => (Ala)1 (DAG)1 (Gal)2 (Glc)1 (Gro)2 (*)1 (P)2. ATP + D-Alanine + G13192 <=> AMP + Diphosphate + G13193 (R12904, EC 6.1.1.13). Catalysed by D-alanine--poly(phosphoribitol) ligase subunit 1: dltA; membrane protein involved in D-alanine export: dltB; D-alanine transfer protein: dltD; D-alanine--poly(phosphoribitol) ligase subunit 2: dltC.
* UDP-N-acetyl-D-glucosamine + di-trans,poly-cis-Undecaprenyl phosphate => N-Acetyl-alpha-D-glucosaminyl-diphospho-ditrans,octacis-undecaprenol. UDP-N-acetyl-D-glucosamine + di-trans,poly-cis-Undecaprenyl phosphate <=> N-Acetyl-alpha-D-glucosaminyl-diphospho-ditrans,octacis-undecaprenol + UMP (R12859, EC 2.7.8.33). Catalysed by UDP-GlcNAc:undecaprenyl-phosphate/decaprenyl-phosphate GlcNAc-1-phosphate transferase: tagO (SMA_0346).
* D-Alanine + alpha-Glycosylated WTA => (Ala)1 (Glc)1 (GlcNAc)1 (Gro)2 (ManNAc)1 (*)1 (P)2 (PP-Und)1. ATP + D-Alanine + alpha-Glycosylated WTA <=> AMP + Diphosphate + G13180 (R12863, EC 6.1.1.13). Catalysed by D-alanine--poly(phosphoribitol) ligase subunit 1: dltA; membrane protein involved in D-alanine export: dltB; D-alanine transfer protein: dltD; D-alanine--poly(phosphoribitol) ligase subunit 2: dltC.
* D-Alanine + beta-Glycosylated WTA => (Ala)1 (Glc)1 (GlcNAc)1 (Gro)1 (ManNAc)1 (Rib-ol)2 (*)1 (P)3 (PP-Und)1. ATP + D-Alanine + beta-Glycosylated WTA <=> AMP + Diphosphate + G13171 (R12867, EC 6.1.1.13). Catalysed by D-alanine--poly(phosphoribitol) ligase subunit 1: dltA; membrane protein involved in D-alanine export: dltB; D-alanine transfer protein: dltD; D-alanine--poly(phosphoribitol) ligase subunit 2: dltC.
* D-Alanine + alpha-O-GlcNAcylated WTA => (Ala)1 (GlcNAc)2 (Gro)2 (ManNAc)1 (Rib-ol)1 (*)1 (P)3 (PP-Und)1. ATP + D-Alanine + alpha-O-GlcNAcylated WTA <=> AMP + Diphosphate + G13175 (R12871, EC 6.1.1.13). Catalysed by D-alanine--poly(phosphoribitol) ligase subunit 1: dltA; membrane protein involved in D-alanine export: dltB; D-alanine transfer protein: dltD; D-alanine--poly(phosphoribitol) ligase subunit 2: dltC.
* D-Alanine + beta-O-GlcNAcylated WTA => (Ala)1 (GlcNAc)2 (Gro)2 (ManNAc)1 (Rib-ol)1 (*)1 (P)3 (PP-Und)1. ATP + D-Alanine + beta-O-GlcNAcylated WTA <=> AMP + Diphosphate + G13177 (R12873, EC 6.1.1.13). Catalysed by D-alanine--poly(phosphoribitol) ligase subunit 1: dltA; membrane protein involved in D-alanine export: dltB; D-alanine transfer protein: dltD; D-alanine--poly(phosphoribitol) ligase subunit 2: dltC.
* D-Alanine + (GlcNAc)2 (Gro)2 (ManNAc)1 (Rib-ol)1 (*)1 (P)3 (PP-Und)1 => (Ala)1 (GlcNAc)2 (Gro)2 (ManNAc)1 (Rib-ol)1 (*)1 (P)3 (PP-Und)1. ATP + D-Alanine + G13178 <=> AMP + Diphosphate + G13179 (R12875, EC 6.1.1.13). Catalysed by D-alanine--poly(phosphoribitol) ligase subunit 1: dltA; membrane protein involved in D-alanine export: dltB; D-alanine transfer protein: dltD; D-alanine--poly(phosphoribitol) ligase subunit 2: dltC.
* Phosphatidylglycerol + Glc2-DAG => GroP-Glc2DAG. Phosphatidylglycerol + Glc2-DAG <=> 1,2-Diacyl-sn-glycerol + GroP-Glc2DAG (R12900, EC 2.7.8.20). Catalysed by lipoteichoic acid synthase: ltaS1 (SMA_1287).
* Phosphatidylglycerol + GroP-Glc2DAG => Polyglycerolphosphate lipoteichoic acid. n Phosphatidylglycerol + GroP-Glc2DAG <=> n 1,2-Diacyl-sn-glycerol + Polyglycerolphosphate lipoteichoic acid (R12901). Catalysed by lipoteichoic acid synthase: ltaS1.
* UDP-D-glucose + 1,2-Diacyl-sn-glycerol => alpha-Glc-DAG. UDP-D-glucose + 1,2-Diacyl-sn-glycerol <=> UDP + alpha-Glc-DAG (R12902, EC 2.4.1.337). Catalysed by 1,2-diacylglycerol 3-alpha-glucosyltransferase: SMA_1586.
* Phosphatidylglycerol + GroP-Gal-Glc-DAG => Polyglycerolphosphate lipoteichoic acid. n Phosphatidylglycerol + GroP-Gal-Glc-DAG <=> n 1,2-Diacyl-sn-glycerol + Polyglycerolphosphate lipoteichoic acid (R12813). Catalysed by lipoteichoic acid synthase: ltaS1.

Other genes on the map
* brpA (SMA_0385): Cell envelope-associated transcriptional attenuator LytR-CpsA-Psr, subfamily F2 [K01005; EC 2.7.8.-]
* SMA_0855: Exopolysaccharide biosynthesis transcriptional activator EpsA [K01005; EC 2.7.8.-]
* SMA_1436: Cell envelope-related transcriptional Regulator, LytR family [K01005; EC 2.7.8.-]
